Organism: Panicum hallii
Source: MapMan bin assignment (PLAZA 5.0)

Genes assigned to this bin (7):
Pahal.9G444100, Pahal.9G266600, Pahal.2G451800, Pahal.9G573200, Pahal.7G124100, Pahal.2G376500, Pahal.5G037600

MapMan bin: RNA biosynthesis > transcriptional regulation > transcription factor (CAMTA)
Identifier: 15.5.26
Parent bin: RNA biosynthesis > transcriptional regulation
